One subsystem of Haecon_GEMv07 (haecon-GEM), a genome-scale metabolic model of Haemonchus contortus: 18 reactions and 6 genes.

1. [Acyl-carrier-protein] 4'-pantetheine-phosphohydrolase
   [ACP] + H2O → apo-[ACP] + H+ + phosphopantetheine  (cytosol)
   Evidence: PMID 220505, 5671058

2. N-[(R)-4'-Phosphopantothenoyl]-L-cysteine carboxy-lyase
   (R)-4-phosphopantothenoyl-cysteine + H+ ⇌ CO2 + phosphopantetheine  (cytosol)
   Genes: V3C99_016644
   Evidence: PMID 11923312, 13630913, 15893380, 4459135, 6061681

3. ATP:pantetheine-4'-phosphate adenylyltransferase
   ATP + H+ + phosphopantetheine → dephospho-CoA + PPi  (cytosol)
   Genes: V3C99_004265
   Evidence: PMID 11923312, 11994049, 13163064, 15893380

4. ATP:dephospho-CoA 3'-phosphotransferase
   ATP + dephospho-CoA → ADP + CoA + H+  (cytosol)
   Genes: V3C99_004265
   Evidence: PMID 11923312, 11994049, 13163064, 15893380

5. Dephospho-CoA nucleotidohydrolase
   dephospho-CoA + H2O → AMP + 2 H+ + phosphopantetheine  (cytosol)
   Genes: V3C99_015312
   Evidence: PMID 11579996, 11946484

6. pantetheine-4'-phosphate phosphohydrolase
   H2O + phosphopantetheine → pantetheine + Pi  (cytosol)
   Genes: V3C99_017492

7. N-((R)-Pantothenoyl)-L-cysteine carboxy-lyase
   H+ + N-pantothenoylcysteine → CO2 + pantetheine  (cytosol)
   Evidence: PMID 13163064

8. N-[(R)-4'-Phosphopantothenoyl]-L-cysteine carboxy-lyase
   (R)-4-phosphopantothenoyl-cysteine + H+ → CO2 + phosphopantetheine  (mitochondria)
   Genes: V3C99_016644
   Evidence: PMID 11923312, 13630913, 15893380, 4459135, 6061681

9. [Acyl-carrier-protein] 4'-pantetheine-phosphohydrolase
   H+ + mitoApo-[ACP] + phosphopantetheine → H2O + mitoACP  (mitochondria)
   Evidence: PMID 5553404, 5671058

10. ATP:pantetheine-4'-phosphate adenylyltransferase
   ATP + H+ + phosphopantetheine → dephospho-CoA + PPi  (mitochondria)
   Genes: V3C99_004265
   Evidence: PMID 11923312, 11994049, 13163064, 15893380

11. ATP:dephospho-CoA 3'-phosphotransferase
   ATP + dephospho-CoA → ADP + CoA + H+  (mitochondria)
   Genes: V3C99_004265
   Evidence: PMID 11923312, 11994049, 13163064, 15893380

12. MAR07731
   CoA + H2O → dephospho-CoA + Pi  (lysosome)
   Genes: V3C99_002548

13. Lysosomal Acid Phosphorylase (CoA)
   H2O + CoA → Pi + dephospho-CoA  (extracellular)

14. Pyrophasphatase (Dephospho Coenzyme A, Extracellular)
   H2O + dephospho-CoA → AMP + 2 H+ + phosphopantetheine  (extracellular)

15. Phosphatase, Extracellular
   H2O + phosphopantetheine → Pi + pantetheine  (extracellular)

16. ATP:pantothenate 4'-phosphotransferase
   ATP + pantothenate → ADP + D-4-phosphopantothenate + H+  (cytosol)
   Evidence: PMID 10625688, 11923312, 13630913, 15105273, 15659606, 15893380, 16040613, 17242360, 2995137, 2999132, 4337331, 7084227
   Note: reaction added by gap filling

17. (R)-4'-phosphopantothenate:L-cysteine ligase
   CTP + cysteine + D-4-phosphopantothenate → (R)-4-phosphopantothenoyl-cysteine + CMP + H+ + PPi  (cytosol)
   Genes: V3C99_000743
   Evidence: PMID 11923312, 12906824, 15893380

18. Phosphopantothenate-Cysteine Ligase
   ATP + cysteine + D-4-phosphopantothenate → (R)-4-phosphopantothenoyl-cysteine + AMP + H+ + PPi  (cytosol)
   Genes: V3C99_000743

Subsystem: Pantothenate and CoA metabolism